L-leucine biosynthesis in Tropicibacter naphthalenivorans

Class: Amino-acid biosynthesis. Proteins placed by automatic annotation (unreviewed entries).

Sub-pathway: L-leucine from 3-methyl-2-oxobutanoate
Step 1 of 4: 2-isopropylmalate synthase (EC 2.3.3.13). Genes: leuA_2 (TRN7648_02471, A0A0P1GYN7)
  3-methyl-2-oxobutanoate + acetyl-CoA + H2O = (2S)-2-isopropylmalate + CoA + H(+) [RHEA:21524]
Step 2 of 4: 3-isopropylmalate dehydratase (EC 4.2.1.33). Genes: leuD (TRN7648_02662, A0A0P1GE38), leuC (TRN7648_02664, A0A0P1GET0)
  (2R,3S)-3-isopropylmalate = (2S)-2-isopropylmalate [RHEA:32287]
Step 3 of 4: 3-isopropylmalate dehydrogenase (EC 1.1.1.85). Genes: leuB (TRN7648_02657, A0A0N7M091)
  (2R,3S)-3-isopropylmalate + NAD(+) = 4-methyl-2-oxopentanoate + CO2 + NADH [RHEA:32271]
Step 4 of 4: branched-chain-amino-acid transaminase (EC 2.6.1.42). Genes: ilvE_2 (TRN7648_01772, A0A0P1G8Z2)
  L-valine + 2-oxoglutarate = 3-methyl-2-oxobutanoate + L-glutamate [RHEA:24813]
  L-leucine + 2-oxoglutarate = 4-methyl-2-oxopentanoate + L-glutamate [RHEA:18321]
  L-isoleucine + 2-oxoglutarate = (S)-3-methyl-2-oxopentanoate + L-glutamate [RHEA:24801]
